L-histidine biosynthesis in Vibrio xiamenensis

Class: Amino-acid biosynthesis. Proteins placed by automatic annotation (unreviewed entries).

Sub-pathway: L-histidine from 5-phospho-alpha-D-ribose 1-diphosphate
Step 1 of 9: ATP phosphoribosyltransferase (EC 2.4.2.17). Genes: hisG (SAMN04488136_10265, A0A1G7WNH8)
  1-(5-phospho-beta-D-ribosyl)-ATP + diphosphate = 5-phospho-alpha-D-ribose 1-diphosphate + ATP [RHEA:18473]
Step 3 of 9: phosphoribosyl-AMP cyclohydrolase (EC 3.5.4.19); phosphoribosyl-ATP diphosphatase (EC 3.6.1.31). Genes: hisI (SAMN04488136_10258, A0A1G7WMY4)
  1-(5-phospho-beta-D-ribosyl)-5'-AMP + H2O = 1-(5-phospho-beta-D-ribosyl)-5-[(5-phospho-beta-D-ribosylamino)methylideneamino]imidazole-4-carboxamide [RHEA:20049]
  1-(5-phospho-beta-D-ribosyl)-ATP + H2O = 1-(5-phospho-beta-D-ribosyl)-5'-AMP + diphosphate + H(+) [RHEA:22828]
Step 4 of 9: 1-(5-phosphoribosyl)-5-[(5-phosphoribosylamino)methylideneamino]imidazole-4-carboxamide isomerase (EC 5.3.1.16). Genes: hisA (SAMN04488136_10260, A0A1G7WN80)
  1-(5-phospho-beta-D-ribosyl)-5-[(5-phospho-beta-D-ribosylamino)methylideneamino]imidazole-4-carboxamide = 5-[(5-phospho-1-deoxy-D-ribulos-1-ylimino)methylamino]-1-(5-phospho-beta-D-ribosyl)imidazole-4-carboxamide [RHEA:15469]
Step 5 of 9: imidazole glycerol-phosphate synthase (EC 4.3.2.10). Genes: hisF (SAMN04488136_10259, A0A1G7WN77)
  5-[(5-phospho-1-deoxy-D-ribulos-1-ylimino)methylamino]-1-(5-phospho-beta-D-ribosyl)imidazole-4-carboxamide + L-glutamine = D-erythro-1-(imidazol-4-yl)glycerol 3-phosphate + 5-amino-1-(5-phospho-beta-D-ribosyl)imidazole-4-carboxamide + L-glutamate + H(+) [RHEA:24793]
Step 5 of 9: imidazole glycerol-phosphate synthase (EC 4.3.2.10); glutaminase (EC 3.5.1.2). Genes: hisH (SAMN04488136_10261, A0A1G7WN87)
  5-[(5-phospho-1-deoxy-D-ribulos-1-ylimino)methylamino]-1-(5-phospho-beta-D-ribosyl)imidazole-4-carboxamide + L-glutamine = D-erythro-1-(imidazol-4-yl)glycerol 3-phosphate + 5-amino-1-(5-phospho-beta-D-ribosyl)imidazole-4-carboxamide + L-glutamate + H(+) [RHEA:24793]
  L-glutamine + H2O = L-glutamate + NH4(+) [RHEA:15889]
Step 6 of 9: imidazoleglycerol-phosphate dehydratase (EC 4.2.1.19); histidinol-phosphatase (EC 3.1.3.15). Genes: hisB (SAMN04488136_10262, A0A1G7WND5)
  D-erythro-1-(imidazol-4-yl)glycerol 3-phosphate = 3-(imidazol-4-yl)-2-oxopropyl phosphate + H2O [RHEA:11040]
  L-histidinol phosphate + H2O = L-histidinol + phosphate [RHEA:14465]
Step 7 of 9: histidinol-phosphate transaminase (EC 2.6.1.9). Genes: hisC (SAMN04488136_10263, A0A1G7WNB9), hisC (SAMN04488136_1425, A0A1G8GXJ7)
  L-histidinol phosphate + 2-oxoglutarate = 3-(imidazol-4-yl)-2-oxopropyl phosphate + L-glutamate [RHEA:23744]
Step 9 of 9: histidinol dehydrogenase (EC 1.1.1.23). Genes: hisD (SAMN04488136_10264, A0A1G7WN86)
  L-histidinol + 2 NAD(+) + H2O = L-histidine + 2 NADH + 3 H(+) [RHEA:20641]
